Organism: Rattus norvegicus (translated from human by orthology)
Evidence: text mining, prediction, high-throughput screens or automatic expansion of pathway diagrams; not curated as such by hand

Text-mined or predicted regulation:
1. A6HC66 regulates transcription of [this gene product] [HTRIdb, PAZAR, DoRothEA confidence D; PMID 19828020]
2. Transcription factors without a cited paper, each regulates transcription of [this gene product]: A0A8I5ZMQ8, E2f4, Egr1, Ets1, Foxa1, Gata3, Hnf4a, Runx1, Spi1, Tfap2c [PAZAR, DoRothEA confidence D]; Atf3, Nfe2, Nr3c1, Pax5, Usf2 [ENCODE-proximal]; Fos [ENCODE-proximal, PAZAR, DoRothEA confidence D]; Lef1, Nr4a1 [ReMap, DoRothEA confidence D]; Mitf [HOCOMOCO, JASPAR, PAZAR, DoRothEA confidence C]; Tfap2a [RegNetwork, TRED, DoRothEA confidence D]

Target: Hexa
Identifier: Q641X3
Protein name: Beta-hexosaminidase subunit alpha